One subsystem of EMBL GEMs Sulfuricella denitrificans skB26, a genome-scale metabolic model of Sulfuricella denitrificans skB26: 3 reactions and 2 genes.
The model file names no subsystems; reactions are grouped by the subsystem or pathway that their identifiers have in BiGG, VMH, KEGG or MetaCyc, so a group may be only a fragment of its pathway.

1. Decaprenyl synthase, EC 2.5.1.91
   Farnesyl diphosphate + 7 Isopentenyl diphosphate → 7 Diphosphate + All trans Decaprenyl diphosphate  (cytosol)
   Genes: WP_009205591.1

2. Undecaprenyl-diphosphate synthase
   Isopentenyl diphosphate + All trans Decaprenyl diphosphate → Diphosphate + Undecaprenyl diphosphate  (cytosol)
   Genes: WP_009205591.1

3. 2C-methyl-D-erythritol 2,4 cyclodiphosphate dehydratase
   2-C-methyl-D-erythritol 2,4-cyclodiphosphate + H+ → 1-hydroxy-2-methyl-2-(E)-butenyl 4-diphosphate + H2O  (cytosol)
   Genes: WP_009204811.1

Subsystem: Polyprenyl Metabolism